One subsystem of AGORA2 Ralstonia pickettii 52, a genome-scale metabolic model of Ralstonia pickettii 52, version 2.01: 13 reactions and 23 genes.

1. R-3-R-3-Hydroxybutanoyloxy-butanoate hydroxybutanoylhydrolase
   (R)-3-((R)-3-Hydroxybutanoyloxy)butanoate + H2O <=> 2 (R)-3-hydroxybutyrate + H+  (cytosol)
   Genes: C0Q88_RS20480

2. (R)-3-Hydroxybutanoate:NAD+ oxidoreductase, EC 1.1.1.30
   (R)-3-hydroxybutyrate + NAD+ <=> Acetoacetate + H+ + NADH  (cytosol)
   Genes: C0Q88_RS15200 or C0Q88_RS22500 or C0Q88_RS02290

3. Acetyl-CoA:acetoacetyl-CoA transferase, reversible, EC 2.8.3.8
   Acetoacetyl-CoA + Acetate <=> Acetoacetate + Acetyl-CoA  (cytosol)
   Genes: unknown gene and C0Q88_RS04460

4. acetoin dehydrogenase complex, EC 2.3.1.190
   (R)-Acetoin + CoA + NAD+ <=> Acetaldehyde + Acetyl-CoA + H+ + NADH  (cytosol)
   Genes: unknown gene and C0Q88_RS16080 and C0Q88_RS16075 and C0Q88_RS16065

5. Acetyl-CoA:butyrate-CoA transferase, reversible, EC 2.8.3.8
   Acetate + Butanoyl-CoA <=> Acetyl-CoA + Butyrate  (cytosol)
   Genes: unknown gene and C0Q88_RS04460

6. acyl-CoA dehydrogenase (hexanoyl-CoA), EC 1.3.8.1
   H+ + trans-Hex-2-enoyl-CoA + NADH <=> Hexanoyl-CoA (n-C6:0CoA) + NAD+  (cytosol)
   Genes: C0Q88_RS11270

7. Hydroxymethylglutaryl-CoA lyase, EC 4.1.3.4
   Hydroxymethylglutaryl-CoA => Acetoacetate + Acetyl-CoA  (cytosol)
   Genes: C0Q88_RS03320

8. malate decarboxylating oxidoreductase (decarboxylating), EC 1.1.1.83
   D-Malate + NAD+ => CO2 + NADH + Pyruvate  (cytosol)
   Genes: C0Q88_RS09270 and C0Q88_RS09270

9. acetoacetyl-CoA reductase reversible
   Acetoacetyl-CoA + H+ + NADPH => (S)-3-hydroxybutanoyl-CoA(4-) + NADP+  (cytosol)
   Genes: C0Q88_RS03195

10. (S)-3-Hydroxybutanoyl-coa[c] 3-epimerase, EC 5.1.2.3
   (S)-3-hydroxybutanoyl-CoA(4-) <=> (R)-3-hydroxybutanoyl-CoA(4-)  (cytosol)
   Genes: C0Q88_RS11280 or C0Q88_RS21625

11. succinate-semialdehyde dehydrogenase (NADP), reversible, EC 1.2.1.16
   H2O + NADP+ + Succinic semialdehyde <=> 2 H+ + NADPH + Succinate  (cytosol)
   Genes: C0Q88_RS05845

12. acyl-CoA dehydrogenase (butanoyl-CoA), EC 1.3.8.1
   crotonoyl-CoA(4-) + H+ + NADH <=> Butanoyl-CoA + NAD+  (cytosol)
   Genes: C0Q88_RS11270 or (C0Q88_RS03370 or C0Q88_RS03270 or C0Q88_RS08665 or C0Q88_RS03405 or C0Q88_RS13060 or C0Q88_RS04825 or C0Q88_RS11840)

13. acyl-CoA dehydrogenase (butanoyl-CoA)
   Butanoyl-CoA + FAD => crotonoyl-CoA(4-) + FADH2  (cytosol)
   Genes: C0Q88_RS03405 or C0Q88_RS15585 or C0Q88_RS03370

Subsystem: Butanoate metabolism